Collagen formation

Organism: Rattus norvegicus
Source: Reactome R-RNO-1474290; GO: collagen fibril organization (GO:0030199)

Inferred computationally, by protein orthology, from the curated human pathway; names of forms and residue numbers follow that pathway's proteins.

References, PMID: 19242489, 17850181, 14698617, 12064927, 19694448, 16751282, 18220798, 18487200, 9724608, 7574488, 19693541

Part of: Extracellular matrix organization
Child pathways:
- Assembly of collagen fibrils and other multimeric structures
- Collagen biosynthesis and modifying enzymes

Genes (sub-pathways included) (71): A0A8I6GBI7, Adamts14, Adamts2, Adamts3, B1H282, Bmp1, Col10a1, Col11a1, Col11a2, Col13a1, Col14a1, Col15a1, Col18a1, Col19a1, Col1a2, Col20a1, Col22a1, Col23a1, Col24a1, Col25a1, Col26a1, Col27a1, Col28a1, Col2a1, Col3a1, Col4a1, Col4a2, Col4a4, Col4a5, Col4a6, Col5a1, Col5a2, Col5a3, Col6a2, Col6a3, Col6a5, Col6a6, Col7a1, Col8a1, Col8a2, Col9a2, Col9a3, Colgalt2, Crtap, Ctsb, Ctsl, Ctss, Gpr162, Lox, Loxl1, Loxl2, Loxl3, Loxl4, Mmp13, Mmp20, Mmp3, Mmp7, Mmp9, P3h1, P3h2, P4hb, Pcolce, Pcolce2, Plod1, Plod2, Plod3, Ppib, Pxdn, Serpinh1, Tll1, Tll2